Organism: Colletotrichum nymphaeae SA-01. Proteins placed by automatic annotation (unreviewed entries).

Sub-pathway: acetoacetate and fumarate from L-phenylalanine
Step 6 of 6: fumarylacetoacetase (EC 3.7.1.2). Genes: CNYM01_02642 (A0A135T023), CNYM01_09509 (A0A135U545), CNYM01_02530 (A0A135UQW4)
  4-fumarylacetoacetate + H2O = acetoacetate + fumarate + H(+) [RHEA:10244]

Not placed at a step:
Other members. Genes: CNYM01_02643 (A0A135SZW5), CNYM01_05373 (A0A135TCC6), CNYM01_08226 (A0A135TJW9), CNYM01_07181 (A0A135TKL8), CNYM01_03371 (A0A135TS44)

Pathway: L-phenylalanine degradation (amino-acid degradation) in Colletotrichum nymphaeae SA-01.
